Pathway: Cobalamin transport and metabolism - Mycolicibacterium chubuense
KEGG pathway mcb04980
Organism: Mycolicibacterium chubuense (Prokaryotes > Bacteria > Actinomycetota > Mycolicibacterium)
Genes are placed on KEGG's reference pathway by orthology. The organism may not use every step.
Class: Organismal Systems > Digestive system

## Interactions and regulation (reference wiring, genes placed by orthology)
- Mycch_3766 [MMAB] activates Cob(II)alamin by binding.
- Cobamide coenzyme activates Mycch_2479 [MUT]/Mycch_2480 [MUT].
- Cobamide coenzyme binds Mycch_2481 [MMAA]/Mycch_3694 [MMAA].
- Mycch_2481 [MMAA]/Mycch_3694 [MMAA] binds Mycch_2479 [MUT]/Mycch_2480 [MUT].

## Genes
- Mycch_3766: ATP:cob(I)alamin adenosyltransferase [K00798; EC 2.5.1.17]
- Mycch_2481: methylmalonyl-CoA mutase metallochaperone MeaB [K07588; EC 3.6.5.-]
- Mycch_3694: LAO/AO transport system ATPase [K07588; EC 3.6.5.-]
- Mycch_2479: methylmalonyl-CoA mutase, heterodimeric type, beta chain [K01847; EC 5.4.99.2]
- Mycch_2480: methylmalonyl-CoA mutase [K01847; EC 5.4.99.2]
- Mycch_3127: methionine synthase (B12-dependent) [K00548; EC 2.1.1.13]
